Riboflavin metabolism in Ihubacter massiliensis
Subsystem of 1852367.3 (emmamglass/ProbioticsAndWomensHealth), a genome-scale metabolic model of Ihubacter massiliensis. It holds 10 reactions and 10 genes.
The model file names no subsystems; reactions are grouped by the subsystem or pathway that their identifiers have in BiGG, VMH, KEGG or MetaCyc, so a group may be only a fragment of its pathway.
Gene identifiers with a prefix, such as carg:RSJ17_16785, appear to be sequence matches in KEGG and can belong to other species.

1. 3,4-Dihydroxy-2-butanone 4-phosphate synthase (rxn32814_c), EC 4.1.99.12
   D-Ribulose5-phosphate => 3-4-dihydroxy-2-butanone4-phosphate + Formate + H+  (cytosol)
   Genes: carg:RSJ17_16785

2. 5-amino-6-(D-ribitylamino)uracil butanedionetransferase (rxn32021_c), EC 2.5.1.78
   4--1-D-Ribitylamino-5-aminouracil + 3-4-dihydroxy-2-butanone4-phosphate => 6-7-Dimethyl-8--1-D-ribityllumazine + 2 H2O + Phosphate + H+  (cytosol)
   Genes: cad:Curi_c25980

3. 6,7-Dimethyl-8-(1-D-ribityl)lumazine:6,7-dimethyl-8-(1-D-ribityl) (rxn32591_c), EC 2.5.1.9
   H+ + 2 6-7-Dimethyl-8--1-D-ribityllumazine => Riboflavin + 4--1-D-Ribitylamino-5-aminouracil  (cytosol)
   Genes: buy:D8S85_10070

4. ATP:riboflavin 5'-phosphotransferase (rxn32424_c), EC 2.7.1.26
   Riboflavin + ATP <=> ADP + FMN  (cytosol)
   Genes: amij:EQM06_07655 or sbr:SY1_23010

5. ATP:FMN adenylyltransferase (rxn33129_c), EC 2.7.7.2
   ATP + FMN => PPi + FAD  (cytosol)
   Genes: amij:EQM06_07655 or sbr:SY1_23010

6. Fmn Hydrolase (rxn38689_c), EC 3.1.3.-, 3.1.3.102, 3.1.3.2
   H2O + FMN => Phosphate + H+ + Riboflavin  (cytosol)
   Genes: erm:EYR00_04730 or bih:BIP78_0102

7. GTP 7,8-8,9-dihydrolase (diphosphate-forming) (rxn32287_c), EC 3.5.4.25
   3 H2O + GTP => 2,5-Diamino-6-(5'-phosphoribosylamino)-4-pyrimidineone + PPi + Formate + 3 H+  (cytosol)
   Genes: carg:RSJ17_16785

8. 2,5-Diamino-6-hydroxy-4-(5-phosphoribosylamino)-pyrimidine 2-aminohydrolase (rxn32932_c), EC 3.5.4.26
   H2O + H+ + 2,5-Diamino-6-(5'-phosphoribosylamino)-4-pyrimidineone => 5-Amino-6--5-phosphoribosylaminouracil + NH3  (cytosol)
   Genes: cew:EKH84_16395

9. 5-Amino-6-(5-Phosphoribitylamino)Uracil:Nadp+ 1'-Oxidoreductase (rxn33143_c), EC 1.1.1.193
   NADP + 5-Amino-6--5-phosphoribitylaminouracil <=> NADPH + H+ + 5-Amino-6--5-phosphoribosylaminouracil  (cytosol)
   Genes: cew:EKH84_16395

10. 5-amino-6-(5-phosphoribitylamino)uracil phosphatase (rxn31834_c), EC 3.1.3.-, 3.1.3.104
   5-Amino-6--5-phosphoribitylaminouracil + H2O => 4--1-D-Ribitylamino-5-aminouracil + Phosphate  (cytosol)
   Genes: erm:EYR00_04730 or bih:BIP78_0102 or aqt:FN924_03420 or bso:BSNT_06749

Genes: carg:RSJ17_16785, amij:EQM06_07655, sbr:SY1_23010, erm:EYR00_04730, bih:BIP78_0102, aqt:FN924_03420, bso:BSNT_06749, cew:EKH84_16395, cad:Curi_c25980, buy:D8S85_10070